One subsystem of EMBL GEMs Nocardiopsis gilva YIM 90087, a genome-scale metabolic model of Nocardiopsis gilva YIM 90087: 14 reactions and 14 genes.
The model file names no subsystems; reactions are grouped by the subsystem or pathway that their identifiers have in BiGG, VMH, KEGG or MetaCyc, so a group may be only a fragment of its pathway.

reaction | equation | compartment | EC | gene rule | PMID
Homoserine O trans acetylase | Acetyl-CoA + L-Homoserine ⇌ CoA + O Acetyl L homoserine | cytosol | 2.3.1.31 | - | -
O acetylhomoserine  thiol  lyase | Hydrogen sulfide + O Acetyl L homoserine → Acetate + H+ + L-Homocysteine | cytosol | 2.5.1.49 | WP_017620351.1 | -
Adenosylhomocysteinase | S-Adenosyl-L-homocysteine + H2O ⇌ Adenosine + L-Homocysteine | cytosol | 3.3.1.1 | WP_017618753.1 or WP_017618754.1 | -
Cystathionine beta synthase | L-Homocysteine + L-Serine → L-Cystathionine + H2O | cytosol | 4.2.1.22 | WP_017619815.1 or WP_017619913.1 | -
Cystathionine g lyase | L-Cystathionine + H2O → 2-Oxobutanoate + L-Cysteine + Ammonium | cytosol | 4.4.1.1 | WP_017620351.1 | -
Cystathionine b-lyase | L-Cystathionine + H2O → L-Homocysteine + Ammonium + Pyruvate | cytosol | 4.4.1.8 | WP_017620351.1 | -
Homocysteine S-methyltransferase | S-Adenosyl-L-methionine + L-Homocysteine → S-Adenosyl-L-homocysteine + H+ + L-Methionine | cytosol | 2.1.1.10 | WP_017617852.1 or WP_017621279.1 | -
Methionine adenosyltransferase | ATP + H2O + L-Methionine → S-Adenosyl-L-methionine + Phosphate + Diphosphate | cytosol | 2.5.1.6 | - | -
Methionine g lyase | H2O + L-Methionine → 2-Oxobutanoate + Ammonium + Methanethiol | cytosol | 4.4.1.11 | WP_017620351.1 | -
Methionine oxidation (spontaneous) | Hydrogen peroxide + L-Methionine → H2O + L-Methionine Sulfoxide | cytosol | - | none (spontaneous) | -
L-methionine-S-oxide reductase | L-Methionine Sulfoxide + Reduced thioredoxin → H2O + L-Methionine + Oxidized thioredoxin | cytosol | 1.8.4.14 | (WP_017618598.1 and WP_017620593.1) or (WP_017618598.1 and WP_017621481.1) or (WP_017618598.1 and WP_026125786.1) | -
Methionine oxidation 2 (spontaneous) | Hydrogen peroxide + L-Methionine → H2O + L-methionine-R-sulfoxide | cytosol | - | none (spontaneous) | -
L-methionine-R-sulfoxide reductase | L-methionine-R-sulfoxide + Reduced thioredoxin → H2O + L-Methionine + Oxidized thioredoxin | cytosol | 1.8.4.14 | WP_017618265.1 | -
Methionine synthase | 5-Methyltetrahydrofolate + L-Homocysteine → H+ + L-Methionine + 5,6,7,8-Tetrahydrofolate | cytosol | 2.1.1.13 | WP_017620948.1 or WP_017621208.1 | -

Genes: WP_017618753.1, WP_017618754.1, WP_017620351.1, WP_017619815.1, WP_017619913.1, WP_017617852.1, WP_017621279.1, WP_017620948.1, WP_017621208.1, WP_017618598.1, WP_017620593.1, WP_017621481.1, WP_026125786.1, WP_017618265.1

Subsystem: Methionine Metabolism